One subsystem of EMBL GEMs uncultured Termite group 1 bacterium phylotype Rs D17, a genome-scale metabolic model of uncultured Termite group 1 bacterium phylotype Rs D17: 5 reactions and 4 genes.
The model file names no subsystems; reactions are grouped by the subsystem or pathway that their identifiers have in BiGG, VMH, KEGG or MetaCyc, so a group may be only a fragment of its pathway.

1. Cysteine transaminase, EC 2.6.1.3
   2-Oxoglutarate + L-Cysteine <=> L-Glutamate + Mercaptopyruvate  (cytosol)
   Genes: WP_015423646.1

2. Sulfate adenyltransferase, EC 2.7.7.4
   ATP + GTP + H2O + Sulfate => Adenosine 5'-phosphosulfate + GDP + Phosphate + Diphosphate  (cytosol)
   Genes: WP_015423092.1

3. Adenylyl-sulfate kinase, EC 2.7.1.25
   Adenosine 5'-phosphosulfate + ATP => ADP + H+ + 3'-Phosphoadenylyl sulfate  (cytosol)

4. Phosphoadenylyl-sulfate reductase (thioredoxin), EC 1.8.4.8
   3'-Phosphoadenylyl sulfate + Reduced thioredoxin => 2 H+ + Adenosine 3',5'-bisphosphate + Sulfite + Oxidized thioredoxin  (cytosol)
   Genes: WP_015423023.1

5. 3',5'-bisphosphate nucleotidase, EC 3.1.3.7
   H2O + Adenosine 3',5'-bisphosphate => AMP + Phosphate  (cytosol)
   Genes: WP_015423394.1

Subsystem: Cysteine Metabolism